A KEGG organism pathway
Organism: Pseudomonas fitomaticsae (Prokaryotes > Bacteria > other Gammaproteobacteria > Pseudomonas)
The steps and any description are KEGG's general ones. This genome's genes are matched to them by orthology.

[Reaction sequence 1 (genes listed for only part of it)]
Step 1: Palmitoyl-CoA => trans-Hexadec-2-enoyl-CoA. Palmitoyl-CoA + FAD <=> trans-Hexadec-2-enoyl-CoA + FADH2 (R01279, EC 1.3.8.7, 1.3.8.8, 1.3.99.-). Catalysed by acyl-CoA dehydrogenase: KJY40_10410, KJY40_18820; long-chain-acyl-CoA dehydrogenase: KJY40_25150; acyl-CoA dehydrogenase: KJY40_21840.
Step 2: trans-Hexadec-2-enoyl-CoA <=> (S)-3-Hydroxyhexadecanoyl-CoA. (S)-3-Hydroxyhexadecanoyl-CoA <=> trans-Hexadec-2-enoyl-CoA + H2O (R04738, EC 4.2.1.17). Catalysed by enoyl-CoA hydratase: KJY40_15615; 3-hydroxyacyl-CoA dehydrogenase / enoyl-CoA hydratase / 3-hydroxybutyryl-CoA epimerase: KJY40_10050; 3-hydroxyacyl-CoA dehydrogenase / enoyl-CoA hydratase / 3-hydroxybutyryl-CoA epimerase / enoyl-CoA isomerase: fadB (KJY40_19980).
Step 3: (S)-3-Hydroxyhexadecanoyl-CoA <=> 3-Oxopalmitoyl-CoA. (S)-3-Hydroxyhexadecanoyl-CoA + NAD+ <=> 3-Oxopalmitoyl-CoA + NADH + H+ (R04737, EC 1.1.1.35). Catalysed by 3-hydroxyacyl-CoA dehydrogenase / enoyl-CoA hydratase / 3-hydroxybutyryl-CoA epimerase: KJY40_10050; 3-hydroxyacyl-CoA dehydrogenase / enoyl-CoA hydratase / 3-hydroxybutyryl-CoA epimerase / enoyl-CoA isomerase: fadB.
Step 4: 3-Oxopalmitoyl-CoA <=> Tetradecanoyl-CoA + Acetyl-CoA. Tetradecanoyl-CoA + Acetyl-CoA <=> CoA + 3-Oxopalmitoyl-CoA (R03991, EC 2.3.1.16). Catalysed by acetyl-CoA acyltransferase: fadA (KJY40_19975), KJY40_21135.
Step 5: Tetradecanoyl-CoA => trans-Tetradec-2-enoyl-CoA. Tetradecanoyl-CoA + FAD <=> trans-Tetradec-2-enoyl-CoA + FADH2 (R03990, EC 1.3.8.7, 1.3.8.8, 1.3.99.-). Catalysed by acyl-CoA dehydrogenase: KJY40_10410, KJY40_18820; long-chain-acyl-CoA dehydrogenase: KJY40_25150; acyl-CoA dehydrogenase: KJY40_21840.
Step 6: trans-Tetradec-2-enoyl-CoA <=> (S)-3-Hydroxytetradecanoyl-CoA. (S)-3-Hydroxytetradecanoyl-CoA <=> trans-Tetradec-2-enoyl-CoA + H2O (R04740, EC 4.2.1.17). Catalysed by enoyl-CoA hydratase: KJY40_15615; 3-hydroxyacyl-CoA dehydrogenase / enoyl-CoA hydratase / 3-hydroxybutyryl-CoA epimerase: KJY40_10050; 3-hydroxyacyl-CoA dehydrogenase / enoyl-CoA hydratase / 3-hydroxybutyryl-CoA epimerase / enoyl-CoA isomerase: fadB.
Step 7: (S)-3-Hydroxytetradecanoyl-CoA <=> 3-Oxotetradecanoyl-CoA. (S)-3-Hydroxytetradecanoyl-CoA + NAD+ <=> 3-Oxotetradecanoyl-CoA + NADH (R04739, EC 1.1.1.35). Catalysed by 3-hydroxyacyl-CoA dehydrogenase / enoyl-CoA hydratase / 3-hydroxybutyryl-CoA epimerase: KJY40_10050; 3-hydroxyacyl-CoA dehydrogenase / enoyl-CoA hydratase / 3-hydroxybutyryl-CoA epimerase / enoyl-CoA isomerase: fadB.
Step 8: 3-Oxotetradecanoyl-CoA <=> Lauroyl-CoA + Acetyl-CoA. Lauroyl-CoA + Acetyl-CoA <=> CoA + 3-Oxotetradecanoyl-CoA (R03858, EC 2.3.1.16). Catalysed by acetyl-CoA acyltransferase: fadA, KJY40_21135.
Step 9: Lauroyl-CoA => 2-trans-Dodecenoyl-CoA. Lauroyl-CoA + FAD <=> 2-trans-Dodecenoyl-CoA + FADH2 (R03857, EC 1.3.8.7, 1.3.8.8, 1.3.99.-). Catalysed by acyl-CoA dehydrogenase: KJY40_10410, KJY40_18820; long-chain-acyl-CoA dehydrogenase: KJY40_25150; acyl-CoA dehydrogenase: KJY40_21840.
Step 10: 2-trans-Dodecenoyl-CoA <=> (S)-3-Hydroxydodecanoyl-CoA. (S)-3-Hydroxydodecanoyl-CoA <=> 2-trans-Dodecenoyl-CoA + H2O (R04170, EC 4.2.1.17). Catalysed by enoyl-CoA hydratase: KJY40_15615; 3-hydroxyacyl-CoA dehydrogenase / enoyl-CoA hydratase / 3-hydroxybutyryl-CoA epimerase: KJY40_10050; 3-hydroxyacyl-CoA dehydrogenase / enoyl-CoA hydratase / 3-hydroxybutyryl-CoA epimerase / enoyl-CoA isomerase: fadB.
Step 11: (S)-3-Hydroxydodecanoyl-CoA <=> 3-Oxododecanoyl-CoA. (S)-3-Hydroxydodecanoyl-CoA + NAD+ <=> 3-Oxododecanoyl-CoA + NADH + H+ (R04741, EC 1.1.1.35). Catalysed by 3-hydroxyacyl-CoA dehydrogenase / enoyl-CoA hydratase / 3-hydroxybutyryl-CoA epimerase: KJY40_10050; 3-hydroxyacyl-CoA dehydrogenase / enoyl-CoA hydratase / 3-hydroxybutyryl-CoA epimerase / enoyl-CoA isomerase: fadB.
Step 12: 3-Oxododecanoyl-CoA <=> Decanoyl-CoA + Acetyl-CoA. Decanoyl-CoA + Acetyl-CoA <=> CoA + 3-Oxododecanoyl-CoA (R04742, EC 2.3.1.16). Catalysed by acetyl-CoA acyltransferase: fadA, KJY40_21135.
Step 13: Decanoyl-CoA => trans-Dec-2-enoyl-CoA. Decanoyl-CoA + FAD <=> trans-Dec-2-enoyl-CoA + FADH2 (R04754, EC 1.3.8.7, 1.3.8.8, 1.3.99.-). Catalysed by acyl-CoA dehydrogenase: KJY40_10410, KJY40_18820; long-chain-acyl-CoA dehydrogenase: KJY40_25150; acyl-CoA dehydrogenase: KJY40_21840.
Step 14: trans-Dec-2-enoyl-CoA <=> (S)-Hydroxydecanoyl-CoA. (S)-Hydroxydecanoyl-CoA <=> trans-Dec-2-enoyl-CoA + H2O (R04744, EC 4.2.1.17). Catalysed by enoyl-CoA hydratase: KJY40_15615; 3-hydroxyacyl-CoA dehydrogenase / enoyl-CoA hydratase / 3-hydroxybutyryl-CoA epimerase: KJY40_10050; 3-hydroxyacyl-CoA dehydrogenase / enoyl-CoA hydratase / 3-hydroxybutyryl-CoA epimerase / enoyl-CoA isomerase: fadB.
Step 15: (S)-Hydroxydecanoyl-CoA <=> 3-Oxodecanoyl-CoA. Reaction R04743. No gene is listed for this step.
Step 16: 3-Oxodecanoyl-CoA <=> Octanoyl-CoA + Acetyl-CoA. Octanoyl-CoA + Acetyl-CoA <=> CoA + 3-Oxodecanoyl-CoA (R03778, EC 2.3.1.16). Catalysed by acetyl-CoA acyltransferase: fadA, KJY40_21135.
Step 17: Octanoyl-CoA => trans-Oct-2-enoyl-CoA. Octanoyl-CoA + FAD <=> trans-Oct-2-enoyl-CoA + FADH2 (R03777, EC 1.3.8.7, 1.3.8.8, 1.3.99.-). Catalysed by acyl-CoA dehydrogenase: KJY40_10410, KJY40_18820; long-chain-acyl-CoA dehydrogenase: KJY40_25150; acyl-CoA dehydrogenase: KJY40_21840.
Step 18: trans-Oct-2-enoyl-CoA <=> (S)-3-Hydroxyoctanoyl-CoA. (S)-3-Hydroxyoctanoyl-CoA <=> trans-Oct-2-enoyl-CoA + H2O (R04746, EC 4.2.1.17). Catalysed by enoyl-CoA hydratase: KJY40_15615; 3-hydroxyacyl-CoA dehydrogenase / enoyl-CoA hydratase / 3-hydroxybutyryl-CoA epimerase: KJY40_10050; 3-hydroxyacyl-CoA dehydrogenase / enoyl-CoA hydratase / 3-hydroxybutyryl-CoA epimerase / enoyl-CoA isomerase: fadB.
Step 19: (S)-3-Hydroxyoctanoyl-CoA <=> 3-Oxooctanoyl-CoA. (S)-3-Hydroxyoctanoyl-CoA + NAD+ <=> 3-Oxooctanoyl-CoA + NADH + H+ (R04745, EC 1.1.1.35). Catalysed by 3-hydroxyacyl-CoA dehydrogenase / enoyl-CoA hydratase / 3-hydroxybutyryl-CoA epimerase: KJY40_10050; 3-hydroxyacyl-CoA dehydrogenase / enoyl-CoA hydratase / 3-hydroxybutyryl-CoA epimerase / enoyl-CoA isomerase: fadB.
Step 20: 3-Oxooctanoyl-CoA <=> Hexanoyl-CoA + Acetyl-CoA. Hexanoyl-CoA + Acetyl-CoA <=> CoA + 3-Oxooctanoyl-CoA (R04747, EC 2.3.1.16). Catalysed by acetyl-CoA acyltransferase: fadA, KJY40_21135.
Step 21: Hexanoyl-CoA => trans-Hex-2-enoyl-CoA. Hexanoyl-CoA + FAD <=> trans-Hex-2-enoyl-CoA + FADH2 (R04751, EC 1.3.8.1, 1.3.8.7, 1.3.8.8, 1.3.99.-). Catalysed by butyryl-CoA dehydrogenase: KJY40_15620; acyl-CoA dehydrogenase: KJY40_10410, KJY40_18820; long-chain-acyl-CoA dehydrogenase: KJY40_25150; acyl-CoA dehydrogenase: KJY40_21840.
Step 22: trans-Hex-2-enoyl-CoA <=> (S)-Hydroxyhexanoyl-CoA. (S)-Hydroxyhexanoyl-CoA <=> trans-Hex-2-enoyl-CoA + H2O (R04749, EC 4.2.1.17). Catalysed by enoyl-CoA hydratase: KJY40_15615; 3-hydroxyacyl-CoA dehydrogenase / enoyl-CoA hydratase / 3-hydroxybutyryl-CoA epimerase: KJY40_10050; 3-hydroxyacyl-CoA dehydrogenase / enoyl-CoA hydratase / 3-hydroxybutyryl-CoA epimerase / enoyl-CoA isomerase: fadB.
Step 23: (S)-Hydroxyhexanoyl-CoA <=> 3-Oxohexanoyl-CoA. (S)-Hydroxyhexanoyl-CoA + NAD+ <=> 3-Oxohexanoyl-CoA + NADH + H+ (R04748, EC 1.1.1.35). Catalysed by 3-hydroxyacyl-CoA dehydrogenase / enoyl-CoA hydratase / 3-hydroxybutyryl-CoA epimerase: KJY40_10050; 3-hydroxyacyl-CoA dehydrogenase / enoyl-CoA hydratase / 3-hydroxybutyryl-CoA epimerase / enoyl-CoA isomerase: fadB.
Step 24: 3-Oxohexanoyl-CoA <=> Butanoyl-CoA + Acetyl-CoA. Acetyl-CoA + Butanoyl-CoA <=> CoA + 3-Oxohexanoyl-CoA (R01177, EC 2.3.1.16, 2.3.1.9). Catalysed by acetyl-CoA C-acetyltransferase: KJY40_04370, KJY40_10045, KJY40_12190, KJY40_15625; acetyl-CoA acyltransferase: fadA, KJY40_21135.
Step 25: Butanoyl-CoA => Crotonoyl-CoA. Butanoyl-CoA + FAD <=> FADH2 + Crotonoyl-CoA (R01175, EC 1.3.8.1, 1.3.8.7, 1.3.99.-). Catalysed by butyryl-CoA dehydrogenase: KJY40_15620; acyl-CoA dehydrogenase: KJY40_10410, KJY40_18820; acyl-CoA dehydrogenase: KJY40_21840.
Step 26: Crotonoyl-CoA <=> (S)-3-Hydroxybutanoyl-CoA. (S)-3-Hydroxybutanoyl-CoA <=> Crotonoyl-CoA + H2O (R03026, EC 4.2.1.17). Catalysed by enoyl-CoA hydratase: KJY40_15615; 3-hydroxyacyl-CoA dehydrogenase / enoyl-CoA hydratase / 3-hydroxybutyryl-CoA epimerase: KJY40_10050; 3-hydroxyacyl-CoA dehydrogenase / enoyl-CoA hydratase / 3-hydroxybutyryl-CoA epimerase / enoyl-CoA isomerase: fadB.
Step 27: (S)-3-Hydroxybutanoyl-CoA <=> Acetoacetyl-CoA. (S)-3-Hydroxybutanoyl-CoA + NAD+ <=> Acetoacetyl-CoA + NADH + H+ (R01975, EC 1.1.1.35). Catalysed by 3-hydroxyacyl-CoA dehydrogenase / enoyl-CoA hydratase / 3-hydroxybutyryl-CoA epimerase: KJY40_10050; 3-hydroxyacyl-CoA dehydrogenase / enoyl-CoA hydratase / 3-hydroxybutyryl-CoA epimerase / enoyl-CoA isomerase: fadB.
Step 28: Acetoacetyl-CoA <=> Acetyl-CoA. 2 Acetyl-CoA <=> CoA + Acetoacetyl-CoA (R00238, EC 2.3.1.16, 2.3.1.9). Catalysed by acetyl-CoA C-acetyltransferase: KJY40_04370, KJY40_10045, KJY40_12190, KJY40_15625; acetyl-CoA acyltransferase: fadA, KJY40_21135.

[Further reactions]
- Hexadecanoic acid <=> Palmitoyl-CoA. ATP + Hexadecanoic acid + CoA <=> AMP + Palmitoyl-CoA + Diphosphate (R01280, EC 6.2.1.3). Catalysed by long-chain-fatty-acid---CoA ligase: KJY40_22645, fadD1 (KJY40_23365), fadD2 (KJY40_23370).
- (S)-3-Hydroxybutanoyl-CoA <=> (R)-3-Hydroxybutanoyl-CoA (R03276, EC 5.1.2.3). Catalysed by 3-hydroxyacyl-CoA dehydrogenase / enoyl-CoA hydratase / 3-hydroxybutyryl-CoA epimerase: KJY40_10050; 3-hydroxyacyl-CoA dehydrogenase / enoyl-CoA hydratase / 3-hydroxybutyryl-CoA epimerase / enoyl-CoA isomerase: fadB.
- Glutaryl-CoA => Crotonoyl-CoA. Glutaryl-CoA + FAD <=> FADH2 + Crotonoyl-CoA + CO2 (R02487, EC 1.3.8.6). Catalysed by glutaryl-CoA dehydrogenase: KJY40_01555.
- cis,cis-3,6-Dodecadienoyl-CoA <=> trans,cis-Lauro-2,6-dienoyl-CoA (R04756, EC 5.3.3.8). Catalysed by 3-hydroxyacyl-CoA dehydrogenase / enoyl-CoA hydratase / 3-hydroxybutyryl-CoA epimerase / enoyl-CoA isomerase: fadB.
- Primary alcohol <=> Aldehyde. Primary alcohol + NAD+ <=> Aldehyde + NADH + H+ (R00623, EC 1.1.1.1). Catalysed by S-(hydroxymethyl)glutathione dehydrogenase / alcohol dehydrogenase: KJY40_06805; alcohol dehydrogenase: yiaY (KJY40_07710).
- Aldehyde <=> Fatty acid. Aldehyde + NAD+ + H2O <=> Fatty acid + NADH + H+ (R00631, EC 1.2.1.3). Catalysed by aldehyde dehydrogenase (NAD+): KJY40_13070.
- Oxidized rubredoxin => Reduced rubredoxin. 2 Reduced rubredoxin + NAD+ + H+ <=> 2 Oxidized rubredoxin + NADH (R02000, EC 1.18.1.1). Catalysed by rubredoxin---NAD+ reductase: KJY40_00400.

Name of this pathway: Fatty acid degradation - Pseudomonas fitomaticsae
KEGG pathway pfit00071
Class: Metabolism > Lipid metabolism

[Modules complete in this genome]
- beta-Oxidation, acyl-CoA synthesis (M00086)
- beta-Oxidation (M00087)
